Organism: Grimontia indica. Proteins placed by automatic annotation (unreviewed entries).

Sub-pathway: 7,8-diaminononanoate from 8-amino-7-oxononanoate (SAM route)
Step 1 of 1: adenosylmethionine--8-amino-7-oxononanoate transaminase (EC 2.6.1.62). Genes: bioA (D515_00043, R1J2R3)
  (8S)-8-amino-7-oxononanoate + S-adenosyl-L-methionine = S-adenosyl-4-methylsulfanyl-2-oxobutanoate + (7R,8S)-7,8-diammoniononanoate [RHEA:16861]

Sub-pathway: biotin from 7,8-diaminononanoate
Step 1 of 2: dethiobiotin synthase (EC 6.3.3.3). Genes: bioD (D515_00047, R1H0L1)
  (7R,8S)-7,8-diammoniononanoate + CO2 + ATP = (4R,5S)-dethiobiotin + ADP + phosphate + 3 H(+) [RHEA:15805]
Step 2 of 2: biotin synthase (EC 2.8.1.6). Genes: bioB (D515_00044, R1IMH8)
  (4R,5S)-dethiobiotin + (sulfur carrier)-SH + 2 reduced [2Fe-2S]-[ferredoxin] + 2 S-adenosyl-L-methionine = (sulfur carrier)-H + biotin + 2 5'-deoxyadenosine + 2 L-methionine + 2 oxidized [2Fe-2S]-[ferredoxin] [RHEA:22060]

Not placed at a step:
Member: malonyl-[acyl-carrier protein] O-methyltransferase (EC 2.1.1.197). Genes: bioC (D515_00046, R1H0G9)
  malonyl-[ACP] + S-adenosyl-L-methionine = malonyl-[ACP] methyl ester + S-adenosyl-L-homocysteine [RHEA:17105]
Member: 8-amino-7-oxononanoate synthase (EC 2.3.1.47). Genes: D515_00045 (R1IWQ8)
  6-carboxyhexanoyl-[ACP] + L-alanine + H(+) = (8S)-8-amino-7-oxononanoate + holo-[ACP] + CO2 [RHEA:42288]
Member: pimeloyl-[acyl-carrier protein] methyl ester esterase (EC 3.1.1.85). Genes: bioH (D515_01669, R1IWB0)
  6-carboxyhexanoyl-[ACP] methyl ester + H2O = 6-carboxyhexanoyl-[ACP] + methanol + H(+) [RHEA:42700]

Pathway: biotin biosynthesis (cofactor biosynthesis) in Grimontia indica.
